# Lipid metabolism > fatty acid biosynthesis > endoplasmic reticulum-localized fatty acid elongase (FAE) system > fatty acid elongation complex > condensing enzyme activities

Organism: Utricularia gibba
Source: MapMan bin assignment (PLAZA 5.0)

Lipid metabolism > fatty acid biosynthesis > endoplasmic reticulum-localized fatty acid elongase (FAE) system > fatty acid elongation complex > condensing enzyme activities > 3-ketoacyl-CoA synthase (KCS) (32):
unitig_0.g2610 unitig_26.g10018 unitig_32.g11158 unitig_32.g11665 unitig_32.g11892 unitig_37.g11943 unitig_37.g12226 unitig_37.g12290 unitig_37.g12373 unitig_46.g18420 unitig_46.g18423 unitig_46.g18581 unitig_46.g18669 unitig_736.g22434 unitig_736.g22452 unitig_747.g21885 unitig_747.g22019 unitig_748.g7373 unitig_748.g8203 unitig_748.g8321 unitig_748.g8499 unitig_748.g8503 unitig_748.g8504 unitig_748.g8509 unitig_748.g8510
unitig_748.g8511 unitig_748.g8516 unitig_748.g8755 unitig_749.g13849 unitig_749.g14012 unitig_749.g14085 unitig_899.g14884

Lipid metabolism > fatty acid biosynthesis > endoplasmic reticulum-localized fatty acid elongase (FAE) system > fatty acid elongation complex > condensing enzyme activities > condensing enzyme (ELO) (2):
- unitig_32.g10765
- unitig_26.g9019

Identifier: 5.1.6.1.4
Parent bin: Lipid metabolism > fatty acid biosynthesis > endoplasmic reticulum-localized fatty acid elongase (FAE) system > fatty acid elongation complex
Child terms with annotated genes: Lipid metabolism > fatty acid biosynthesis > endoplasmic reticulum-localized fatty acid elongase (FAE) system > fatty acid elongation complex > condensing enzyme activities > 3-ketoacyl-CoA synthase (KCS) (32); Lipid metabolism > fatty acid biosynthesis > endoplasmic reticulum-localized fatty acid elongase (FAE) system > fatty acid elongation complex > condensing enzyme activities > condensing enzyme (ELO) (2)
